L-arabinan degradation in Aliidiomarina soli

Class: Glycan metabolism. Proteins placed by automatic annotation (unreviewed entries).

Other members. Genes: CWE14_09880 (A0A432WFG4)
